CTP biosynthesis via de novo pathway in Jeotgalibaca ciconiae

Class: Pyrimidine metabolism. Proteins placed by automatic annotation (unreviewed entries).

Sub-pathway: UDP from UMP (UMPK route)
Step 1 of 1: UMP kinase (EC 2.7.4.22). Genes: pyrH (EJN90_12710, A0A3Q9BLZ9)
  UMP + ATP = UDP + ADP [RHEA:24400]

Sub-pathway: CTP from UDP
Step 2 of 2: CTP synthase (glutamine hydrolyzing) (EC 6.3.4.2). Genes: pyrG (EJN90_05105, A0A3Q9BLN5)
  UTP + L-glutamine + ATP + H2O = CTP + L-glutamate + ADP + phosphate + 2 H(+) [RHEA:26426]
  UTP + NH4(+) + ATP = CTP + ADP + phosphate + 2 H(+) [RHEA:16597]
  L-glutamine + H2O = L-glutamate + NH4(+) [RHEA:15889]
